# Amino sugar and nucleotide sugar metabolism - Nocardiopsis alba
KEGG pathway nal00520
Organism: Nocardiopsis alba (Prokaryotes > Bacteria > Actinomycetota > Nocardiopsis)
Derived from the reference map by orthology, which does not show that the pathway is active here.
Only part of this genome's gene assignments is listed here.
Class: Metabolism > Glycan biosynthesis and metabolism

## UDP-MurNAc biosynthesis, Fru-6P => UDP-MurNAc (module M00995, complete in this genome)
1. D-Fructose 6-phosphate => D-Glucosamine 6-phosphate. L-Glutamine + D-Fructose 6-phosphate <=> L-Glutamate + D-Glucosamine 6-phosphate (R00768, EC 2.6.1.16). Catalysed by glutamine---fructose-6-phosphate transaminase (isomerizing): B005_0913, glmS (B005_1301).
2. D-Glucosamine 6-phosphate <=> alpha-D-Glucosamine 1-phosphate. alpha-D-Glucosamine 1-phosphate <=> D-Glucosamine 6-phosphate (R02060, EC 5.4.2.10). Catalysed by phosphoglucosamine mutase: glmM (B005_2741).
3. alpha-D-Glucosamine 1-phosphate => N-Acetyl-alpha-D-glucosamine 1-phosphate. Acetyl-CoA + alpha-D-Glucosamine 1-phosphate <=> CoA + N-Acetyl-alpha-D-glucosamine 1-phosphate (R05332, EC 2.3.1.157). Catalysed by bifunctional UDP-N-acetylglucosamine pyrophosphorylase / glucosamine-1-phosphate N-acetyltransferase: glmU (B005_1154).
4. N-Acetyl-alpha-D-glucosamine 1-phosphate => UDP-N-acetyl-alpha-D-glucosamine. UTP + N-Acetyl-alpha-D-glucosamine 1-phosphate <=> Diphosphate + UDP-N-acetyl-alpha-D-glucosamine (R00416, EC 2.7.7.23). Catalysed by bifunctional UDP-N-acetylglucosamine pyrophosphorylase / glucosamine-1-phosphate N-acetyltransferase: glmU.
5. UDP-N-acetyl-alpha-D-glucosamine => UDP-N-acetyl-3-(1-carboxyvinyl)-D-glucosamine. Phosphoenolpyruvate + UDP-N-acetyl-alpha-D-glucosamine <=> UDP-N-acetyl-3-(1-carboxyvinyl)-D-glucosamine + Orthophosphate (R00660, EC 2.5.1.7). Catalysed by UDP-N-acetylglucosamine 1-carboxyvinyltransferase: murA (B005_2224).
6. UDP-N-acetyl-3-(1-carboxyvinyl)-D-glucosamine => UDP-N-acetylmuramate. UDP-N-acetylmuramate + NAD+ <=> UDP-N-acetyl-3-(1-carboxyvinyl)-D-glucosamine + NADH + H+ (R03191, EC 1.3.1.98). Catalysed by UDP-N-acetylmuramate dehydrogenase: murB (B005_2674). Alternatively: UDP-N-acetylmuramate + NADP+ <=> UDP-N-acetyl-3-(1-carboxyvinyl)-D-glucosamine + NADPH + H+ (R03192, EC 1.3.1.98). Catalysed by UDP-N-acetylmuramate dehydrogenase: murB.

## GDP-Man biosynthesis, Fru-6P => GDP-Man (module M01000, complete in this genome)
1. D-Fructose 6-phosphate <=> D-Mannose 6-phosphate. D-Mannose 6-phosphate <=> D-Fructose 6-phosphate (R00772, EC 5.3.1.8). Catalysed by mannose-6-phosphate isomerase: manA (B005_0286).
2. D-Mannose 6-phosphate <=> D-Mannose 1-phosphate (R01818, EC 5.4.2.8). Catalysed by phosphomannomutase: B005_0201; mannose-1-phosphate guanylyltransferase / phosphomannomutase: B005_4079.
3. D-Mannose 1-phosphate <=> GDP-mannose. GTP + D-Mannose 1-phosphate <=> Diphosphate + GDP-mannose (R00885, EC 2.7.7.13). Catalysed by mannose-1-phosphate guanylyltransferase / phosphomannomutase: B005_4079.

## UDP-Gal biosynthesis, Gal => UDP-Gal (module M00554, complete in this genome)
1. alpha-D-Galactose => alpha-D-Galactose 1-phosphate. ATP + alpha-D-Galactose <=> ADP + alpha-D-Galactose 1-phosphate (R01092, EC 2.7.1.6). Catalysed by galactokinase: B005_1124, galK (B005_2484).
2. alpha-D-Galactose 1-phosphate <=> UDP-alpha-D-galactose. UDP-glucose + alpha-D-Galactose 1-phosphate <=> D-Glucose 1-phosphate + UDP-alpha-D-galactose (R00955, EC 2.7.7.12). Catalysed by UDPglucose--hexose-1-phosphate uridylyltransferase: galT (B005_2485).

## UDP-Glc biosynthesis, Glc => UDP-Glc (module M00549, partly present)
1. alpha-D-Glucose => alpha-D-Glucose 6-phosphate. ATP + alpha-D-Glucose <=> ADP + alpha-D-Glucose 6-phosphate (R01786, EC 2.7.1.2). Catalysed by glucokinase: B005_0089, B005_2742. Alternatively: Polyphosphate + alpha-D-Glucose <=> Polyphosphate + alpha-D-Glucose 6-phosphate (R02189, EC 2.7.1.63). Catalysed by polyphosphate glucokinase: ppgmk (B005_4094).
2. alpha-D-Glucose 6-phosphate <=> D-Glucose 1-phosphate. Reaction R00959.
3. D-Glucose 1-phosphate <=> UDP-glucose. UTP + D-Glucose 1-phosphate <=> Diphosphate + UDP-glucose (R00289, EC 2.7.7.9). Catalysed by UTP--glucose-1-phosphate uridylyltransferase: B005_1265.

## Further reactions
  1,6-Anhydro-N-acetyl-beta-muramate => N-Acetylmuramic acid 6-phosphate. ATP + 1,6-Anhydro-N-acetyl-beta-muramate + H2O <=> ADP + N-Acetylmuramic acid 6-phosphate (R12755, EC 2.7.1.170). Catalysed by anhydro-N-acetylmuramic acid kinase: B005_0640.
  UDP-glucose => UDP-glucuronate. UDP-glucose + H2O + 2 NAD+ <=> UDP-glucuronate + 2 NADH + 2 H+ (R00286, EC 1.1.1.22). Catalysed by UDPglucose 6-dehydrogenase: B005_1048.
  UDP-glucose <=> UDP-alpha-D-galactose (R00291, EC 5.1.3.2). Catalysed by UDP-glucose 4-epimerase: B005_1537.
  UDP-N-acetyl-alpha-D-glucosamine <=> UDP-N-acetyl-D-mannosamine (R00420, EC 5.1.3.14). Catalysed by UDP-N-acetylglucosamine 2-epimerase (non-hydrolysing): B005_1026.
  Chitin => N-Acetyl-D-glucosamine. Chitin + H2O <=> N-Acetyl-D-glucosamine + Chitin (R01206, EC 3.2.1.14). Catalysed by chitinase: chtA (B005_3232).
  N-Acetyl-D-glucosamine 6-phosphate => D-Glucosamine 6-phosphate. N-Acetyl-D-glucosamine 6-phosphate + H2O <=> D-Glucosamine 6-phosphate + Acetate (R02059, EC 3.5.1.25). Catalysed by N-acetylglucosamine-6-phosphate deacetylase: nagA (B005_0883).
  N-Acetyl-D-glucosamine => N-Acetyl-D-glucosamine 6-phosphate. Protein N(pi)-phospho-L-histidine + N-Acetyl-D-glucosamine <=> Protein histidine + N-Acetyl-D-glucosamine 6-phosphate (R05199, EC 2.7.1.193). Catalysed by sugar PTS system EIIA component: B005_0909; N-acetylglucosamine PTS system EIICBA or EIICB component: B005_0911.
  Chitin => Chitobiose. Chitin + H2O <=> Chitobiose + Chitin (R02334, EC 3.2.1.14). Catalysed by chitinase: chtA.
  Chitobiose => N-Acetyl-D-glucosamine. Chitobiose + H2O <=> 2 N-Acetyl-D-glucosamine (R00022, EC 3.2.1.52). Catalysed by beta-N-acetylhexosaminidase: B005_3552; hexosaminidase: B005_3493.
  N-Acetylmuramic acid 6-phosphate <=> N-Acetyl-D-glucosamine 6-phosphate. (R)-Lactate + N-Acetyl-D-glucosamine 6-phosphate <=> N-Acetylmuramic acid 6-phosphate + H2O (R08555, EC 4.2.1.126). Catalysed by N-acetylmuramic acid 6-phosphate etherase: B005_3342.
  N-Acetylmuramate => N-Acetylmuramic acid 6-phosphate. N-Acetylmuramate + Protein N(pi)-phospho-L-histidine <=> N-Acetylmuramic acid 6-phosphate + Protein histidine (R08559, EC 2.7.1.192). Catalysed by sugar PTS system EIIA component: B005_0909.
  alpha-D-Glucose 6-phosphate <=> beta-D-Fructose 6-phosphate (R02740, EC 5.3.1.9). Catalysed by glucose-6-phosphate isomerase: pgi (B005_5260).
  alpha-D-Glucose 6-phosphate <=> D-Fructose 6-phosphate (R13199, EC 5.3.1.9). Catalysed by glucose-6-phosphate isomerase: pgi.
  D-Glucose 1-phosphate => dTDP-glucose. dTTP + D-Glucose 1-phosphate <=> Diphosphate + dTDP-glucose (R02328, EC 2.7.7.24). Catalysed by glucose-1-phosphate thymidylyltransferase: B005_1447.
  D-Fructose => D-Fructose 6-phosphate. ATP + D-Fructose <=> ADP + D-Fructose 6-phosphate (R00760, EC 2.7.1.4). Catalysed by fructokinase: B005_2270.
  D-Glucose => alpha-D-Glucose 6-phosphate. Protein N(pi)-phospho-L-histidine + D-Glucose <=> Protein histidine + alpha-D-Glucose 6-phosphate (R02738, EC 2.7.1.199). Catalysed by sugar PTS system EIIA component: B005_0909.

## Modules complete in this genome
  UDP-Gal biosynthesis, Gal => UDP-Gal (M00554)
  UDP-GlcNAc biosynthesis, prokaryotes, Fru-6P => UDP-GlcNAc (M00909)
  UDP-MurNAc biosynthesis, Fru-6P => UDP-MurNAc (M00995)
  GDP-Man biosynthesis, Fru-6P => GDP-Man (M01000)
